Organism: Pasteurella bettyae CCUG 2042. Proteins placed by automatic annotation (unreviewed entries).

Sub-pathway: N(2)-acetyl-L-ornithine from L-glutamate
Step 2 of 4: acetylglutamate kinase (EC 2.7.2.8). Genes: argB (HMPREF1052_2091, I3DDR4)
  N-acetyl-L-glutamate + ATP = N-acetyl-L-glutamyl 5-phosphate + ADP [RHEA:14629]

Sub-pathway: carbamoyl phosphate from bicarbonate
Step 1 of 1: carbamoyl-phosphate synthase (glutamine-hydrolyzing) (EC 6.3.5.5). Genes: carA (HMPREF1052_0375, I3DBG5)
  hydrogencarbonate + L-glutamine + 2 ATP + H2O = carbamoyl phosphate + L-glutamate + 2 ADP + phosphate + 2 H(+) [RHEA:18633]
  L-glutamine + H2O = L-glutamate + NH4(+) [RHEA:15889]
Step 1 of 1: carbamoyl-phosphate synthase (glutamine-hydrolyzing) (EC 6.3.5.5); carbamoyl-phosphate synthase (ammonia) (EC 6.3.4.16). Genes: carB (HMPREF1052_0374, I3DBJ6)
  hydrogencarbonate + L-glutamine + 2 ATP + H2O = carbamoyl phosphate + L-glutamate + 2 ADP + phosphate + 2 H(+) [RHEA:18633]
  hydrogencarbonate + NH4(+) + 2 ATP = carbamoyl phosphate + 2 ADP + phosphate + 2 H(+) [RHEA:18029]

Sub-pathway: L-arginine from L-ornithine and carbamoyl phosphate
Step 2 of 3: argininosuccinate synthase (EC 6.3.4.5). Genes: argG (HMPREF1052_0869, I3DCQ6)
  L-citrulline + L-aspartate + ATP = 2-(N(omega)-L-arginino)succinate + AMP + diphosphate + H(+) [RHEA:10932]
Step 3 of 3: argininosuccinate lyase (EC 4.3.2.1). Genes: argH (HMPREF1052_2092, I3DDR7)
  2-(N(omega)-L-arginino)succinate = fumarate + L-arginine [RHEA:24020]

Not placed at a step:
Other members. Genes: argR (HMPREF1052_1533, I3DEP6)

Pathway: L-arginine biosynthesis (amino-acid biosynthesis) in Pasteurella bettyae CCUG 2042.
